A KEGG organism pathway
Organism: Alteromonas algae (Prokaryotes > Bacteria > other Gammaproteobacteria > Alteromonas)
Projected from a reference pathway through KEGG orthologs, so not all of it need apply to this organism.
Only part of this genome's gene assignments is listed here.

Reactions
- D-Glucose 1-phosphate => UDP-glucose. UTP + D-Glucose 1-phosphate <=> Diphosphate + UDP-glucose (R00289, EC 2.7.7.9). Catalysed by UTP--glucose-1-phosphate uridylyltransferase: galU (ACOJRU_04220).

Name of this pathway: Pentose and glucuronate interconversions - Alteromonas algae
KEGG pathway aale00040
Class: Metabolism > Carbohydrate metabolism
